Organism: Rattus norvegicus (translated from human by orthology)
Evidence: text mining, prediction, high-throughput screens or automatic expansion of pathway diagrams; not curated as such by hand

Text-mined or predicted regulation:
1. E2f4 regulates transcription of [this gene product] [HTRIdb, PAZAR, DoRothEA confidence D; PMID 17531812]
2. Transcription factors without a cited paper, each regulates transcription of [this gene product]: A0A8I5ZMQ8, Egr1, Fos, Foxp1, Tfap2c [PAZAR, DoRothEA confidence D]; Ets1 [JASPAR, PAZAR, DoRothEA confidence C]; Jund, Nrf1 [ENCODE-proximal]; Satb1 [ReMap, DoRothEA confidence D]

Target: Mthfsd
Identifier: M0R5E8